L-ascorbate biosynthesis in Amycolatopsis methanolica 239

Class: Cofactor biosynthesis. Proteins placed by automatic annotation (unreviewed entries).

Other members. Genes: AMETH_0096 (A0A076MH45)
